UMP biosynthesis via salvage pathway in Dentipellis fragilis

Class: Pyrimidine metabolism. Proteins placed by automatic annotation (unreviewed entries).

Sub-pathway: UMP from uridine
Step 1 of 1: uridine/cytidine kinase (EC 2.7.1.48). Genes: EVG20_g2532 (A0A4Y9Z9G2)
  uridine + ATP = UMP + ADP + H(+) [RHEA:16825]
  cytidine + ATP = CMP + ADP + H(+) [RHEA:24674]
